L-methionine biosynthesis via salvage pathway in Candidatus Kurthia intestinigallinarum

Class: Amino-acid biosynthesis. Proteins placed by automatic annotation (unreviewed entries).

Sub-pathway: S-methyl-5-thio-alpha-D-ribose 1-phosphate from S-methyl-5'-thioadenosine (hydrolase route)
Step 1 of 2: adenosylhomocysteine nucleosidase (EC 3.2.2.9); methylthioadenosine nucleosidase (EC 3.2.2.16). Genes: mtnN (QI30_13365, A0A433RS24)
  S-methyl-5'-thioadenosine + H2O = 5-(methylsulfanyl)-D-ribose + adenine [RHEA:13617]
  5'-deoxyadenosine + H2O = 5-deoxy-D-ribose + adenine [RHEA:29859]
  S-adenosyl-L-homocysteine + H2O = S-(5-deoxy-D-ribos-5-yl)-L-homocysteine + adenine [RHEA:17805]
